One subsystem of KBase model GCF_000146065.2, a genome-scale metabolic model of Candidatus Cloacimonas acidaminivorans str. Evry: 19 reactions and 16 genes.
The model file names no subsystems; reactions are grouped by the subsystem or pathway that their identifiers have in BiGG, VMH, KEGG or MetaCyc, so a group may be only a fragment of its pathway.

1. ATP:L-aspartate 4-phosphotransferase, EC 2.7.2.4
   ATP + L-Aspartate <-> ADP + 4-Phospho-L-aspartate  (cytosol)
   Genes: CLOAM_RS02110

2. L-Aspartate-4-semialdehyde:NADP+ oxidoreductase (phosphorylating), EC 1.2.1.11
   NADPH + H+ + 4-Phospho-L-aspartate -> NADP + Phosphate + L-Aspartate4-semialdehyde  (cytosol)
   Genes: CLOAM_RS03005

3. L-Homoserine:NAD+ oxidoreductase, EC 1.1.1.3
   NADH + H+ + L-Aspartate4-semialdehyde -> NAD + L-Homoserine  (cytosol)

4. ATP:(R)-glycerate 3-phosphotransferase, EC 2.7.1.31
   ATP + Glycerate <-> ADP + H+ + 3-Phosphoglycerate  (cytosol)
   Genes: CLOAM_RS03345

5. 3-Phospho-D-glycerate:NAD+ 2-oxidoreductase, EC 1.1.1.95
   NAD + 3-Phosphoglycerate <-> NADH + H+ + 3-Phosphonooxypyruvate  (cytosol)
   Genes: CLOAM_RS08345

6. 3-Phosphoserine:2-oxoglutarate aminotransferase, EC 2.6.1.52
   2-Oxoglutarate + phosphoserine <-> L-Glutamate + 3-Phosphonooxypyruvate  (cytosol)
   Genes: CLOAM_RS04705

7. Sarcosine:oxygen oxidoreductase (demethylating), EC 1.5.3.1
   H2O + O2 + Sarcosine -> H2O2 + Glycine + Formaldehyde  (cytosol)
   Genes: CLOAM_RS04565

8. 5,10-Methylenetetrahydrofolate:glycine hydroxymethyltransferase, EC 2.1.2.1
   H2O + Glycine + 5-10-Methylenetetrahydrofolate <-> L-Serine + Tetrahydrofolate  (cytosol)
   Genes: CLOAM_RS03570

9. S-aminomethyldihydrolipoylprotein:(6S)-tetrahydrofolate aminomethyltransferase (ammonia-forming), EC 2.1.2.10
   Tetrahydrofolate + S-Aminomethyldihydrolipoylprotein -> NH3 + 5-10-Methylenetetrahydrofolate + Dihydrolipolprotein  (cytosol)
   Genes: CLOAM_RS01385 and CLOAM_RS04860

10. dihydrolipoylprotein:NAD+ oxidoreductase, EC 1.8.1.4
   NAD + Dihydrolipolprotein <-> NADH + H+ + Lipoylprotein  (cytosol)
   Genes: CLOAM_RS01385 or (CLOAM_RS01385 and CLOAM_RS06550 and CLOAM_RS06555)

11. glycine:lipoylprotein oxidoreductase (decarboxylating and acceptor-aminomethylating), EC 1.4.4.2
   Glycine + H+ + Lipoylprotein -> CO2 + S-Aminomethyldihydrolipoylprotein  (cytosol)
   Genes: CLOAM_RS06550 or CLOAM_RS06555

12. L-threonine acetaldehyde-lyase (glycine-forming), EC 4.1.2.5
   L-Threonine <-> Glycine + Acetaldehyde  (cytosol)
   Genes: CLOAM_RS07825

13. Acetyl-CoA:glycine C-acetyltransferase, EC 2.3.1.29
   Acetyl-CoA + Glycine <-> CoA + L-2-Amino-acetoacetate  (cytosol)
   Genes: CLOAM_RS04545

14. L-Threonine:NAD+ oxidoreductase, EC 1.1.1.103
   NAD + L-Threonine <-> NADH + H+ + L-2-Amino-acetoacetate  (cytosol)
   Genes: CLOAM_RS03440

15. D-Glycerate:NADP+ 2-oxidoreductase, EC 1.1.1.79, 1.1.1.81
   NADP + Glycerate <-> NADPH + H+ + Hydroxypyruvate  (cytosol)
   Genes: CLOAM_RS06685

16. D-Glycerate:NAD+ 2-oxidoreductase, EC 1.1.1.26, 1.1.1.29, 1.1.1.81
   NAD + Glycerate <-> NADH + H+ + Hydroxypyruvate  (cytosol)
   Genes: CLOAM_RS06685

17. O-phospho-L-homoserine phosphate-lyase (adding water;L-threonine-forming), EC 4.2.3.1, 4.2.99.2
   H2O + O-Phospho-L-homoserine -> Phosphate + L-Threonine  (cytosol)
   Genes: CLOAM_RS03405

18. L-threonine ammonia-lyase (2-oxobutanoate-forming), EC 4.3.1.19
   L-Threonine -> NH3 + 2-Oxobutyrate  (cytosol)

19. Glycine:ferricytochrome-c oxidoreductase (deaminating), EC 1.4.2.1
   NH3 + Glyoxalate + 2 H+ + 2 Cytochrome c2+ -> H2O + Glycine + 2 Cytochrome c3+  (cytosol)

Subsystem: Glycine, serine and threonine metabolism